Organism: Thermoanaerobacterium xylanolyticum LX-11. Proteins placed by automatic annotation (unreviewed entries).

Sub-pathway: CoA from (R)-pantothenate
Step 1 of 5: pantothenate kinase (EC 2.7.1.33). Genes: coaX (Thexy_0269, F6BGA7)
  (R)-pantothenate + ATP = (R)-4'-phosphopantothenate + ADP + H(+) [RHEA:16373]
Step 3 of 5: phosphopantothenoylcysteine decarboxylase (EC 4.1.1.36); phosphopantothenate--cysteine ligase (CTP) (EC 6.3.2.5). Genes: coaBC (Thexy_1395, F6BG83)
  N-[(R)-4-phosphopantothenoyl]-L-cysteine + H(+) = (R)-4'-phosphopantetheine + CO2 [RHEA:16793]
  (R)-4'-phosphopantothenate + L-cysteine + CTP = N-[(R)-4-phosphopantothenoyl]-L-cysteine + CMP + diphosphate + H(+) [RHEA:19397]
Step 4 of 5: pantetheine-phosphate adenylyltransferase (EC 2.7.7.3). Genes: coaD (Thexy_1373, F6BG61)
  (R)-4'-phosphopantetheine + ATP + H(+) = 3'-dephospho-CoA + diphosphate [RHEA:19801]
Step 5 of 5: dephospho-CoA kinase (EC 2.7.1.24). Genes: coaE (Thexy_1598, F6BHN0)
  3'-dephospho-CoA + ATP = ADP + CoA + H(+) [RHEA:18245]

Pathway: coenzyme A biosynthesis (cofactor biosynthesis) in Thermoanaerobacterium xylanolyticum LX-11.
